Organism: Mus musculus (translated from human by orthology)
Evidence: text mining, prediction, high-throughput screens or automatic expansion of pathway diagrams; not curated as such by hand

Text-mined or predicted regulation:
1. Transcription factors without a cited paper, each regulates transcription of [this gene product]: Ascl1, Bach2, Bcl6, Bhlhe22, Glyr1, Mbd2, Mnt, Myb, Myc, Nfkb1, Thap1 [ReMap, DoRothEA confidence D]; Cebpa, Ctcf, E2f1, Egr1, Epas1, Esr1, Ets1, Foxa1, Foxp1, Gata3, Hnf4a, Tal1, Tfap2c [PAZAR, DoRothEA confidence D]; E2f4, Znf263 [ARACNe-GTEx, PAZAR, DoRothEA confidence D]; Mitf [PAZAR, ReMap, DoRothEA confidence B]; Pax5 [HOCOMOCO, ReMap, DoRothEA confidence C]; Stat1 [JASPAR, PAZAR, DoRothEA confidence C]

Target: Klhdc4
Identifier: G3X961